Histidine metabolism - Nocardiopsis gilva
KEGG pathway ngv00340
Organism: Nocardiopsis gilva (Prokaryotes > Bacteria > Actinomycetota > Nocardiopsis)
Genes are placed on KEGG's reference pathway by orthology. The organism may not use every step.
Class: Metabolism > Amino acid metabolism

Histidine biosynthesis, PRPP => histidine (module M00026, partly present)
(1) 5-Phospho-alpha-D-ribose 1-diphosphate <=> 1-(5-Phospho-D-ribosyl)-ATP. 1-(5-Phospho-D-ribosyl)-ATP + Diphosphate <=> ATP + 5-Phospho-alpha-D-ribose 1-diphosphate (R01071, EC 2.4.2.17). Catalysed by ATP phosphoribosyltransferase: CDO52_03350.
(2) 1-(5-Phospho-D-ribosyl)-ATP => Phosphoribosyl-AMP. 1-(5-Phospho-D-ribosyl)-ATP + H2O <=> Phosphoribosyl-AMP + Diphosphate (R04035, EC 3.6.1.31). Catalysed by phosphoribosyl-ATP pyrophosphohydrolase: CDO52_03345.
(3) Phosphoribosyl-AMP => 5-(5-Phospho-D-ribosylaminoformimino)-1-(5-phosphoribosyl)-imidazole-4-carboxamide. Phosphoribosyl-AMP + H2O <=> 5-(5-Phospho-D-ribosylaminoformimino)-1-(5-phosphoribosyl)-imidazole-4-carboxamide (R04037, EC 3.5.4.19). Catalysed by phosphoribosyl-AMP cyclohydrolase: CDO52_12375.
(4) 5-(5-Phospho-D-ribosylaminoformimino)-1-(5-phosphoribosyl)-imidazole-4-carboxamide <=> N-(5'-Phospho-D-1'-ribulosylformimino)-5-amino-1-(5''-phospho-D-ribosyl)-4-imidazolecarboxamide (R04640, EC 5.3.1.16). Catalysed by phosphoribosyl isomerase A: CDO52_12345.
(5) N-(5'-Phospho-D-1'-ribulosylformimino)-5-amino-1-(5''-phospho-D-ribosyl)-4-imidazolecarboxamide => D-erythro-1-(Imidazol-4-yl)glycerol 3-phosphate. N-(5'-Phospho-D-1'-ribulosylformimino)-5-amino-1-(5''-phospho-D-ribosyl)-4-imidazolecarboxamide + L-Glutamine <=> D-erythro-1-(Imidazol-4-yl)glycerol 3-phosphate + 1-(5'-Phosphoribosyl)-5-amino-4-imidazolecarboxamide + L-Glutamate (R04558, EC 4.3.2.10). Catalysed by imidazole glycerol-phosphate synthase subunit HisF: CDO52_12350; imidazole glycerol-phosphate synthase subunit HisH: hisH (CDO52_12340).
(6) D-erythro-1-(Imidazol-4-yl)glycerol 3-phosphate => 3-(Imidazol-4-yl)-2-oxopropyl phosphate. D-erythro-1-(Imidazol-4-yl)glycerol 3-phosphate <=> 3-(Imidazol-4-yl)-2-oxopropyl phosphate + H2O (R03457, EC 4.2.1.19). Catalysed by imidazoleglycerol-phosphate dehydratase: CDO52_12335.
(7) 3-(Imidazol-4-yl)-2-oxopropyl phosphate <=> L-Histidinol phosphate. L-Histidinol phosphate + 2-Oxoglutarate <=> 3-(Imidazol-4-yl)-2-oxopropyl phosphate + L-Glutamate (R03243, EC 2.6.1.9). Catalysed by histidinol-phosphate aminotransferase: hisC (CDO52_01125), CDO52_20515, CDO52_12330.
(8) L-Histidinol phosphate => L-Histidinol. L-Histidinol phosphate + H2O <=> L-Histidinol + Orthophosphate (R03013, EC 3.1.3.15). Catalysed by histidinol-phosphatase: hisN (CDO52_07995).
(9) L-Histidinol => L-Histidinal. Reaction R03012. No gene is listed for this step.
(10) L-Histidinal => L-Histidine. Reaction R01163. No gene is listed for this step.

Histidine degradation, histidine => N-formiminoglutamate => glutamate (module M00045, partly present)
(1) L-Histidine => Urocanate. L-Histidine <=> Urocanate + Ammonia (R01168, EC 4.3.1.3). Catalysed by histidine ammonia-lyase: hutH (CDO52_18810).
(2) Urocanate => 4-Imidazolone-5-propanoate. 4-Imidazolone-5-propanoate <=> Urocanate + H2O (R02914, EC 4.2.1.49). Catalysed by urocanate hydratase: CDO52_18805.
(3) 4-Imidazolone-5-propanoate => N-Formimino-L-glutamate. 4-Imidazolone-5-propanoate + H2O <=> N-Formimino-L-glutamate (R02288, EC 3.5.2.7). Catalysed by imidazolonepropionase: CDO52_09920, CDO52_18790.
(4) N-Formimino-L-glutamate => N-Formyl-L-glutamate. Reaction R02286. No gene is listed for this step.
(5) N-Formyl-L-glutamate => L-Glutamate. Reaction R00525. No gene is listed for this step.

Ergothioneine biosynthesis, bacteria, histidine => ergothioneine (module M01062, partly present)
(1) L-Glutamate + L-Cysteine => gamma-L-Glutamyl-L-cysteine. ATP + L-Glutamate + L-Cysteine <=> ADP + Orthophosphate + gamma-L-Glutamyl-L-cysteine (R00894, EC 6.3.2.2). Catalysed by glutamate---cysteine ligase: egtA (CDO52_21020).
(2) New starting compound: L-Histidine => Hercynine. L-Histidine + 3 S-Adenosyl-L-methionine + H+ <=> Hercynine + 3 S-Adenosyl-L-homocysteine (R01169, EC 2.1.1.44). Catalysed by L-histidine Nalpha-methyltransferase: egtD (CDO52_21005).
(3) gamma-L-Glutamyl-L-cysteine + Hercynine => gamma-L-Glutamyl-S-(hercyn-2-yl)-L-cysteine S-oxide. Hercynine + gamma-L-Glutamyl-L-cysteine + Oxygen <=> gamma-L-Glutamyl-S-(hercyn-2-yl)-L-cysteine S-oxide + H2O (R11013, EC 1.14.99.50). Catalysed by gamma-glutamyl hercynylcysteine S-oxide synthase: CDO52_21015.
(4) gamma-L-Glutamyl-S-(hercyn-2-yl)-L-cysteine S-oxide => S-(Hercyn-2-yl)-L-cysteine S-oxide. gamma-L-Glutamyl-S-(hercyn-2-yl)-L-cysteine S-oxide + H2O <=> S-(Hercyn-2-yl)-L-cysteine S-oxide + L-Glutamate (R11021, EC 3.5.1.118). Catalysed by gamma-glutamyl hercynylcysteine S-oxide hydrolase: egtC (CDO52_21010).
(5) S-(Hercyn-2-yl)-L-cysteine S-oxide => Ergothioneine. Reaction R11023. No gene is listed for this step.

Further reactions
* Imidazole-4-acetaldehyde => Imidazole-4-acetate. Imidazole-4-acetaldehyde + NAD+ + H2O <=> Imidazole-4-acetate + NADH + H+ (R04065, EC 1.2.1.3). Catalysed by aldehyde dehydrogenase (NAD+): CDO52_20410, CDO52_12240, CDO52_21160, CDO52_09380.
